Tetrahydrofolate interconversion in Citrobacter arsenatis

Class: One-carbon metabolism. Proteins placed by automatic annotation (unreviewed entries).

Member: glycine hydroxymethyltransferase (EC 2.1.2.1). Genes: glyA (E1B03_19735, A0A4P6WNI4)
  (6R)-5,10-methylene-5,6,7,8-tetrahydrofolate + glycine + H2O = (6S)-5,6,7,8-tetrahydrofolate + L-serine [RHEA:15481]
Member: methylenetetrahydrofolate reductase (NADH) (EC 1.5.1.54); methylenetetrahydrofolate reductase [NAD(P)H] (EC 1.5.1.20). Genes: metF (E1B03_02130, A0A4P6WKV8)
  (6S)-5-methyl-5,6,7,8-tetrahydrofolate + NAD(+) = (6R)-5,10-methylene-5,6,7,8-tetrahydrofolate + NADH + H(+) [RHEA:19821]
Member: methenyltetrahydrofolate cyclohydrolase (EC 3.5.4.9); methylenetetrahydrofolate dehydrogenase (NADP(+)) (EC 1.5.1.5). Genes: folD (E1B03_07420, A0A4V1A9W6)
  (6R)-5,10-methenyltetrahydrofolate + H2O = (6R)-10-formyltetrahydrofolate + H(+) [RHEA:23700]
  (6R)-5,10-methylene-5,6,7,8-tetrahydrofolate + NADP(+) = (6R)-5,10-methenyltetrahydrofolate + NADPH [RHEA:22812]
